AMP biosynthesis via salvage pathway in Oleomonas cavernae

Class: Purine metabolism. Proteins placed by automatic annotation (unreviewed entries).

Sub-pathway: AMP from ADP
Step 1 of 1: adenylate kinase (EC 2.7.4.3). Genes: adk (D3874_16260, A0A418WED1)
  AMP + ATP = 2 ADP [RHEA:12973]
